One subsystem of panAsp_v2 (panAsp-GEM), a genome-scale metabolic model of Aspergillus oryzae: 5 reactions and 1 gene.

1. L-Leucine:2-oxoglutarate aminotransferase, EC 2.6.1.6, 2.6.1.42, 2.6.1.67
   2-oxoglutarate + L-leucine <=> L-glutamate + 4-Methyl-2-oxopentanoate  (peroxisome)
   Genes: cluster_11166
   Note: Added from OtherAsp via addRxnsAndMets()

2. L-Valine:2-oxoglutarate aminotransferase, EC 2.6.1.6, 2.6.1.42
   2-oxoglutarate + L-valine <=> L-glutamate + (R)-3-methyl-2-oxobutanoate  (peroxisome)
   Genes: cluster_11166
   Note: Added from OtherAsp via addRxnsAndMets()

3. L-Isoleucine:2-oxoglutarate aminotransferase, EC 2.6.1.42
   2-oxoglutarate + L-isoleucine <=> L-glutamate + (S)-3-Methyl-2-oxopentanoic acid  (peroxisome)
   Genes: cluster_11166
   Note: Added from OtherAsp via addRxnsAndMets()

4. homomethionine:2-oxo-acid aminotransferase, EC 2.6.1.-
   L-Amino acid + 2-Oxo-5-methylthiopentanoic acid <=> 2-Oxo acid + Homomethionine  (peroxisome)
   Genes: cluster_11166
   Note: Added from OtherAsp via addRxnsAndMets()

5. dihomomethionine:2-oxo-acid aminotransferase, EC 2.6.1.-
   L-Amino acid + 2-Oxo-6-methylthiohexanoic acid <=> 2-Oxo acid + Dihomomethionine  (peroxisome)
   Genes: cluster_11166
   Note: Added from OtherAsp via addRxnsAndMets()

Subsystem: Glucosinolate biosynthesis